Cysteine Metabolism in Gemmobacter nectariphilus DSM 15620
Subsystem of EMBL GEMs Gemmobacter nectariphilus DSM 15620, a genome-scale metabolic model of Gemmobacter nectariphilus DSM 15620. It holds 10 reactions and 18 genes.
The model file names no subsystems; reactions are grouped by the subsystem or pathway that their identifiers have in BiGG, VMH, KEGG or MetaCyc, so a group may be only a fragment of its pathway.

- Cys-Gly + H2O -> L-Cysteine + Glycine in the cytosol. Alanyl aminopeptidase (cys-gly) (EC 3.4.13.18), encoded by WP_028028664.1 or WP_028028774.1 or WP_028030188.1.
- L-Cysteine + H2O -> Hydrogen sulfide + Ammonium + Pyruvate in the cytosol. Cysteine Desulfhydrase (EC 4.4.1.8), encoded by WP_028028522.1.
- O-Acetyl-L-serine + Hydrogen sulfide -> Acetate + L-Cysteine + H+ in the cytosol. Cysteine synthase (EC 2.5.1.65), encoded by WP_028028973.1 or WP_028029019.1 or WP_051294275.1.
- ATP + GTP + H2O + Sulfate -> Adenosine 5'-phosphosulfate + GDP + Phosphate + Diphosphate in the cytosol. Sulfate adenyltransferase (EC 2.7.7.4), encoded by WP_028030312.1.
- Adenosine 5'-phosphosulfate + ATP -> ADP + H+ + 3'-Phosphoadenylyl sulfate in the cytosol. Adenylyl-sulfate kinase (EC 2.7.1.25), encoded by WP_084450720.1.
- 3'-Phosphoadenylyl sulfate + Reduced thioredoxin -> 2 H+ + Adenosine 3',5'-bisphosphate + Sulfite + Oxidized thioredoxin in the cytosol. Phosphoadenylyl-sulfate reductase (thioredoxin) (EC 1.8.4.8), encoded by WP_028029157.1 or WP_028031594.1 or WP_084450628.1.
- H2O + Adenosine 3',5'-bisphosphate -> AMP + Phosphate in the cytosol. 3',5'-bisphosphate nucleotidase (EC 3.1.3.7), encoded by WP_028028785.1 or WP_028030429.1.
- Glutaredoxin (reduced) + 3'-Phosphoadenylyl sulfate -> Glutaredoxin (oxidized) + 2 H+ + Adenosine 3',5'-bisphosphate + Sulfite in the cytosol. Phosphoadenylyl-sulfate reductase (glutaredoxin) (EC 1.8.4.8), encoded by WP_028031733.1.
- Acetyl-CoA + L-Serine <-> O-Acetyl-L-serine + CoA in the cytosol. Serine O-acetyltransferase (EC 2.3.1.30), encoded by WP_028031375.1 or WP_035024715.1.
- O-Acetyl-L-serine + Thiosulfate -> Acetate + S-Sulfo-L-cysteine in the cytosol. O-acetyl-L-serine sulfhydrylase (EC 2.5.1.47), encoded by WP_028031351.1.